Organism: Mitsuokella multacida DSM 20544
Category: Metabolite Pathway / Metabolic
Propagated by homology from SMP0000791

Description
L-Alanine is an essential component of both proteins and Peptidoglycan. Peptidoglycan also contain about three molecules of D-alanine for every L-alanine, comprising of only about 10% of the total alanine synthesized flowing into peptidoglycan. (More info can be found at L-alanine metabolism pathway: PW000788 or SMP0000810) In this pathway, D-amino acid dehydrogenase degrades D-alanine to form pyruvate, pyruvate then serving as a source of carbon for central metabolism. D-alanine can be formed by either biosynthetic alanine racemase or catabolic alanine racemase. D-alanine is required for forming cell wall peptidoglycan (murein). D-alanine is metabolized by ATP driven D-alanine ligase A and B resulting in D-alanyl-D-alanine. This product is incorporated into peptidoglycan biosynthesis.

Compounds and other labels in the diagram
1,6-Anhydrous-N-Acetylmuramyl-tetrapeptide; 1,6-Anhydrous-N-Acetylmuramyl-tripeptide; Adenosine diphosphate; Adenosine triphosphate; Ammonium; an electron-transfer quinone; Aspartate; D-Alanine; D-Alanyl-D-alanine; Disulfide ; electron-transfer quinol; L-Alanine;  L-Glutamate; Ornithine; Phosphate; Pyridine; Pyruvic acid; Water

Pathway: D-Alanine Metabolism (SMP0379516)